MapMan bin: RNA processing > mRNA silencing > transacting siRNA pathway > endoribonuclease (DCL2)
Species: Oryza sativa Japonica Group
Database: MapMan bin assignment (MapMan store resource 541)
Identifier: 16.5.1.4
Parent bin: RNA processing > mRNA silencing > transacting siRNA pathway

Genes assigned to this bin (2):
- LOC4333337 (endoribonuclease Dicer homolog 2a-like)
- LOC4346696 (endoribonuclease Dicer homolog 2b-like)
